Proline biosynthesis in Dorea formicigenerans ATCC 27755

Genome GCF_025150245.1 (Clostridia); 3 of 4 orthologous groups present.

- ProB, Glutamate 5-kinase (COG0263; EC 2.7.2.11): NQ560_RS13250 (WP_040015503.1, 264 aa)
  L-glutamate + ATP = L-glutamyl 5-phosphate + ADP
- ProA, Gamma-glutamyl phosphate reductase (COG0014; EC 1.2.1.41): NQ560_RS11365 (WP_005334449.1, 415 aa)
  L-glutamate 5-semialdehyde + phosphate + NADP(+) = L-glutamyl 5-phosphate + NADPH + H(+)
- ProC, Pyrroline-5-carboxylate reductase (COG0345; EC 1.5.1.2): NQ560_RS02745 (WP_040015757.1, 264 aa)
  (1) L-proline + NAD(+) = (S)-1-pyrroline-5-carboxylate + NADH + 2 H(+). (2) L-proline + NADP(+) = (S)-1-pyrroline-5-carboxylate + NADPH + 2 H(+)
Not found in this genome: OCDMu (COG2423)
